Alkane degradation in Pseudomonas meliae

Class: Hydrocarbon metabolism. Proteins placed by automatic annotation (unreviewed entries).

Other members. Genes: ALO64_01760 (A0A0P9V9G2)
